Molybdopterin biosynthesis in Phocoena sinus

Class: Cofactor biosynthesis. Proteins placed by automatic annotation (unreviewed entries).

Member: molybdopterin synthase (EC 2.8.1.12). Genes: MOCS2 (A0A8C9BR98)
  2 [molybdopterin-synthase sulfur-carrier protein]-C-terminal-Gly-aminoethanethioate + cyclic pyranopterin phosphate + H2O = molybdopterin + 2 [molybdopterin-synthase sulfur-carrier protein]-C-terminal Gly-Gly + 2 H(+) [RHEA:26333]
Member: molybdopterin molybdotransferase (EC 2.10.1.1); molybdopterin adenylyltransferase (EC 2.7.7.75). Genes: GPHN (A0A8C9BPV6)
  adenylyl-molybdopterin + molybdate = Mo-molybdopterin + AMP + H(+) [RHEA:35047]
  molybdopterin + ATP + H(+) = adenylyl-molybdopterin + diphosphate [RHEA:31331]
Member: molybdopterin-synthase adenylyltransferase (EC 2.7.7.80); molybdopterin synthase sulfurtransferase (EC 2.8.1.11). Genes: MOCS3 (A0A8C9CRT6)
  [molybdopterin-synthase sulfur-carrier protein]-C-terminal Gly-Gly + ATP + H(+) = [molybdopterin-synthase sulfur-carrier protein]-C-terminal Gly-Gly-AMP + diphosphate [RHEA:43616]
  [molybdopterin-synthase sulfur-carrier protein]-C-terminal Gly-Gly-AMP + S-sulfanyl-L-cysteinyl-[cysteine desulfurase] + AH2 = [molybdopterin-synthase sulfur-carrier protein]-C-terminal-Gly-aminoethanethioate + L-cysteinyl-[cysteine desulfurase] + A + AMP + 2 H(+) [RHEA:48612]
Member: cyclic pyranopterin monophosphate synthase (EC 4.6.1.17); GTP 3',8-cyclase (EC 4.1.99.22). Genes: MOCS1 (A0A8C9EC16)
  (8S)-3',8-cyclo-7,8-dihydroguanosine 5'-triphosphate = cyclic pyranopterin phosphate + diphosphate [RHEA:49580]
  GTP + AH2 + S-adenosyl-L-methionine = (8S)-3',8-cyclo-7,8-dihydroguanosine 5'-triphosphate + 5'-deoxyadenosine + L-methionine + A + H(+) [RHEA:49576]
Other members. Genes: GPHN (A0A8C9BN38), MOCS2 (A0A8C9E2P9)
